Reactions with no subsystem in Ectocarpus crouaniorum (part 6 of 13)
Subsystem of 16bestgem Ectocarpus crouaniorum 2c MALE, a genome-scale metabolic model of Ectocarpus crouaniorum. It holds 1077 reactions and 3279 genes.

460. nucleoside-triphosphatase
   H2O + a nucleoside triphosphate -> phosphate + a nucleoside diphosphate + H+  (cytosol)
   Genes: (E_crouaniorum_2c_M_contig29_8497_1) or (E_crouaniorum_2c_M_contig38_11373_1) or (E_crouaniorum_2c_M_contig31_9777_1) or (E_crouaniorum_2c_M_contig5_14140_1) or (E_crouaniorum_2c_M_contig26_7894_1) or (E_crouaniorum_2c_M_contig23_6946_1) or (E_crouaniorum_2c_M_contig1_154_1) or (E_crouaniorum_2c_M_contig27_8034_1) or (E_crouaniorum_2c_M_contig30_9517_1) or (E_crouaniorum_2c_M_contig25_7519_1) or (E_crouaniorum_2c_M_contig12_2145_1) or (E_crouaniorum_2c_M_contig8_16851_1) or (E_crouaniorum_2c_M_contig1_6_1) or (E_crouaniorum_2c_M_contig25_7495_1) or (E_crouaniorum_2c_M_contig2_5154_1) or (E_crouaniorum_2c_M_contig1_736_1) or (E_crouaniorum_2c_M_contig30_9462_1) or (E_crouaniorum_2c_M_contig24_7266_1) or (E_crouaniorum_2c_M_contig2_5123_1) or (E_crouaniorum_2c_M_contig5_14284_1) or (E_crouaniorum_2c_M_contig5_14319_1) or (E_crouaniorum_2c_M_contig34_10430_1) or (E_crouaniorum_2c_M_contig10_998_1) or (E_crouaniorum_2c_M_contig59_15184_1) or (E_crouaniorum_2c_M_contig12_2109_1) or (E_crouaniorum_2c_M_contig29_8630_1) or (E_crouaniorum_2c_M_contig29_8631_1) or (E_crouaniorum_2c_M_contig3_9308_1) or (E_crouaniorum_2c_M_contig14_2919_1) or (E_crouaniorum_2c_M_contig14_2721_1) or (E_crouaniorum_2c_M_contig28_8330_1) or (E_crouaniorum_2c_M_contig18_3984_1) or (E_crouaniorum_2c_M_contig1_621_1) or (E_crouaniorum_2c_M_contig21_6322_1) or (E_crouaniorum_2c_M_contig14_2665_1) or (E_crouaniorum_2c_M_contig37_11116_1) or (E_crouaniorum_2c_M_contig5_14036_1) or (E_crouaniorum_2c_M_contig27_8085_1) or (E_crouaniorum_2c_M_contig13_2451_1) or (E_crouaniorum_2c_M_contig12_2148_1) or (E_crouaniorum_2c_M_contig19_4812_1) or (E_crouaniorum_2c_M_contig39_11501_1) or (E_crouaniorum_2c_M_contig23_7029_1) or (E_crouaniorum_2c_M_contig26_7891_1) or (E_crouaniorum_2c_M_contig7_16178_1) or (E_crouaniorum_2c_M_contig41_12484_1) or (E_crouaniorum_2c_M_contig18_4015_1) or (E_crouaniorum_2c_M_contig14_2832_1) or (E_crouaniorum_2c_M_contig13_2340_1) or (E_crouaniorum_2c_M_contig17_3737_1) or (E_crouaniorum_2c_M_contig39_11495_1) or (E_crouaniorum_2c_M_contig18_4022_1) or (E_crouaniorum_2c_M_contig66_16054_1) or (E_crouaniorum_2c_M_contig31_9703_1) or (E_crouaniorum_2c_M_contig25_7569_1) or (E_crouaniorum_2c_M_contig7_16322_1) or (E_crouaniorum_2c_M_contig50_14441_1) or (E_crouaniorum_2c_M_contig6_15662_1) or (E_crouaniorum_2c_M_contig25_7638_1) or (E_crouaniorum_2c_M_contig3_8735_1) or (E_crouaniorum_2c_M_contig27_8033_1) or (E_crouaniorum_2c_M_contig4_12182_1) or (E_crouaniorum_2c_M_contig7_16204_1) or (E_crouaniorum_2c_M_contig28_8289_1) or (E_crouaniorum_2c_M_contig48_13489_1) or (E_crouaniorum_2c_M_contig12_1973_1) or (E_crouaniorum_2c_M_contig34_10455_1) or (E_crouaniorum_2c_M_contig5_13909_1) or (E_crouaniorum_2c_M_contig11_1799_1) or (E_crouaniorum_2c_M_contig18_4418_1) or (E_crouaniorum_2c_M_contig7_16374_1) or (E_crouaniorum_2c_M_contig5_14218_1) or (E_crouaniorum_2c_M_contig214_6406_1) or (E_crouaniorum_2c_M_contig20_6028_1) or (E_crouaniorum_2c_M_contig2_4937_1) or (E_crouaniorum_2c_M_contig5_14031_1) or (E_crouaniorum_2c_M_contig1_113_1) or (E_crouaniorum_2c_M_contig28_8349_1) or (E_crouaniorum_2c_M_contig58_15051_1) or (E_crouaniorum_2c_M_contig47_13444_1) or (E_crouaniorum_2c_M_contig2_5042_1) or (E_crouaniorum_2c_M_contig46_13209_1) or (E_crouaniorum_2c_M_contig45_13088_1) or (E_crouaniorum_2c_M_contig22_6561_1) or (E_crouaniorum_2c_M_contig78_16739_1) or (E_crouaniorum_2c_M_contig6_15548_1) or (E_crouaniorum_2c_M_contig8_17029_1) or (E_crouaniorum_2c_M_contig19_4910_1) or (E_crouaniorum_2c_M_contig3_9257_1) or (E_crouaniorum_2c_M_contig10_1237_1) or (E_crouaniorum_2c_M_contig48_13560_1) or (E_crouaniorum_2c_M_contig12_2142_1) or (E_crouaniorum_2c_M_contig32_9872_1) or (E_crouaniorum_2c_M_contig1_396_1) or (E_crouaniorum_2c_M_contig3_9235_1) or (E_crouaniorum_2c_M_contig7_16220_1) or (E_crouaniorum_2c_M_contig32_9880_1) or (E_crouaniorum_2c_M_contig9_17649_1) or (E_crouaniorum_2c_M_contig38_11320_1) or (E_crouaniorum_2c_M_contig27_8037_1) or (E_crouaniorum_2c_M_contig12_1864_1) or (E_crouaniorum_2c_M_contig22_6618_1) or (E_crouaniorum_2c_M_contig12_2014_1) or (E_crouaniorum_2c_M_contig34_10479_1) or (E_crouaniorum_2c_M_contig9_17580_1) or (E_crouaniorum_2c_M_contig27_8013_1) or (E_crouaniorum_2c_M_contig34_10330_1) or (E_crouaniorum_2c_M_contig232_7136_1) or (E_crouaniorum_2c_M_contig19_4814_1) or (E_crouaniorum_2c_M_contig12_1992_1) or (E_crouaniorum_2c_M_contig11_1699_1) or (E_crouaniorum_2c_M_contig1_76_1) or (E_crouaniorum_2c_M_contig41_12430_1) or (E_crouaniorum_2c_M_contig20_5746_1) or (E_crouaniorum_2c_M_contig25_7524_1) or (E_crouaniorum_2c_M_contig12_2005_1) or (E_crouaniorum_2c_M_contig12_1893_1) or (E_crouaniorum_2c_M_contig2_5246_1) or (E_crouaniorum_2c_M_contig28_8327_1) or (E_crouaniorum_2c_M_contig26_7777_1) or (E_crouaniorum_2c_M_contig35_10733_1) or (E_crouaniorum_2c_M_contig21_6312_1) or (E_crouaniorum_2c_M_contig36_10861_1) or (E_crouaniorum_2c_M_contig9_17289_1) or (E_crouaniorum_2c_M_contig13_2582_1) or (E_crouaniorum_2c_M_contig47_13438_1) or (E_crouaniorum_2c_M_contig218_6408_1) or (E_crouaniorum_2c_M_contig2_5243_1) or (E_crouaniorum_2c_M_contig4_11694_1) or (E_crouaniorum_2c_M_contig4_11938_1) or (E_crouaniorum_2c_M_contig12_2183_1) or (E_crouaniorum_2c_M_contig36_11022_1) or (E_crouaniorum_2c_M_contig1_227_1) or (E_crouaniorum_2c_M_contig3_9023_1) or (E_crouaniorum_2c_M_contig7_16214_1) or (E_crouaniorum_2c_M_contig31_9586_1) or (E_crouaniorum_2c_M_contig37_11196_1) or (E_crouaniorum_2c_M_contig3_8815_1) or (E_crouaniorum_2c_M_contig96_17753_1) or (E_crouaniorum_2c_M_contig47_13320_1) or (E_crouaniorum_2c_M_contig33_10236_1) or (E_crouaniorum_2c_M_contig3_9194_1) or (E_crouaniorum_2c_M_contig45_13070_1) or (E_crouaniorum_2c_M_contig14_2989_1) or (E_crouaniorum_2c_M_contig4_11822_1) or (E_crouaniorum_2c_M_contig26_7752_1) or (E_crouaniorum_2c_M_contig31_9685_1) or (E_crouaniorum_2c_M_contig19_4563_1) or (E_crouaniorum_2c_M_contig3_9310_1) or (E_crouaniorum_2c_M_contig9_17327_1) or (E_crouaniorum_2c_M_contig28_8339_1) or (E_crouaniorum_2c_M_contig17_3774_1) or (E_crouaniorum_2c_M_contig5_13742_1) or (E_crouaniorum_2c_M_contig2_5193_1) or (E_crouaniorum_2c_M_contig55_14935_1) or (E_crouaniorum_2c_M_contig20_5977_1) or (E_crouaniorum_2c_M_contig11_1723_1) or (E_crouaniorum_2c_M_contig7_16173_1) or (E_crouaniorum_2c_M_contig1_660_1) or (E_crouaniorum_2c_M_contig41_12424_1) or (E_crouaniorum_2c_M_contig41_12374_1) or (E_crouaniorum_2c_M_contig28_8417_1) or (E_crouaniorum_2c_M_contig11_1577_1) or (E_crouaniorum_2c_M_contig46_13170_1) or (E_crouaniorum_2c_M_contig33_10122_1) or (E_crouaniorum_2c_M_contig6_15283_1) or (E_crouaniorum_2c_M_contig8_16900_1) or (E_crouaniorum_2c_M_contig1_656_1) or (E_crouaniorum_2c_M_contig237_7141_1) or (E_crouaniorum_2c_M_contig20_5867_1) or (E_crouaniorum_2c_M_contig28_8404_1) or (E_crouaniorum_2c_M_contig19_4527_1) or (E_crouaniorum_2c_M_contig12_1987_1) or (E_crouaniorum_2c_M_contig20_5768_1) or (E_crouaniorum_2c_M_contig24_7212_1) or (E_crouaniorum_2c_M_contig24_7151_1) or (E_crouaniorum_2c_M_contig19_4621_1) or (E_crouaniorum_2c_M_contig2_5440_1) or (E_crouaniorum_2c_M_contig30_9346_1) or (E_crouaniorum_2c_M_contig24_7199_1) or (E_crouaniorum_2c_M_contig3_9160_1) or (E_crouaniorum_2c_M_contig2_5205_1) or (E_crouaniorum_2c_M_contig7_16243_1) or (E_crouaniorum_2c_M_contig14_2996_1) or (E_crouaniorum_2c_M_contig10_1298_1) or (E_crouaniorum_2c_M_contig38_11319_1) or (E_crouaniorum_2c_M_contig218_6409_1) or (E_crouaniorum_2c_M_contig35_10716_1) or (E_crouaniorum_2c_M_contig3_9094_1) or (E_crouaniorum_2c_M_contig16_3565_1) or (E_crouaniorum_2c_M_contig27_8099_1) or (E_crouaniorum_2c_M_contig44_12975_1) or (E_crouaniorum_2c_M_contig2_4973_1) or (E_crouaniorum_2c_M_contig21_6092_1) or (E_crouaniorum_2c_M_contig11_1421_1) or (E_crouaniorum_2c_M_contig9_17469_1) or (E_crouaniorum_2c_M_contig11_1669_1) or (E_crouaniorum_2c_M_contig11_1486_1) or (E_crouaniorum_2c_M_contig13_2372_1) or (E_crouaniorum_2c_M_contig16_3478_1) or (E_crouaniorum_2c_M_contig61_15893_1) or (E_crouaniorum_2c_M_contig42_12709_1) or (E_crouaniorum_2c_M_contig32_9943_1) or (E_crouaniorum_2c_M_contig14_2918_1) or (E_crouaniorum_2c_M_contig23_6978_1) or (E_crouaniorum_2c_M_contig221_6731_1) or (E_crouaniorum_2c_M_contig16_3503_1) or (E_crouaniorum_2c_M_contig3_9090_1) or (E_crouaniorum_2c_M_contig1_159_1) or (E_crouaniorum_2c_M_contig13_2363_1) or (E_crouaniorum_2c_M_contig37_11076_1) or (E_crouaniorum_2c_M_contig1_735_1) or (E_crouaniorum_2c_M_contig31_9585_1) or (E_crouaniorum_2c_M_contig22_6669_1) or (E_crouaniorum_2c_M_contig19_4836_1) or (E_crouaniorum_2c_M_contig2_5289_1) or (E_crouaniorum_2c_M_contig17_3763_1) or (E_crouaniorum_2c_M_contig6_15700_1) or (E_crouaniorum_2c_M_contig22_6510_1) or (E_crouaniorum_2c_M_contig18_4000_1) or (E_crouaniorum_2c_M_contig9_17330_1) or (E_crouaniorum_2c_M_contig34_10465_1) or (E_crouaniorum_2c_M_contig18_4090_1) or (E_crouaniorum_2c_M_contig23_7104_1) or (E_crouaniorum_2c_M_contig12_1996_1) or (E_crouaniorum_2c_M_contig19_4813_1) or (E_crouaniorum_2c_M_contig19_4554_1) or (E_crouaniorum_2c_M_contig12_1975_1) or (E_crouaniorum_2c_M_contig6_15268_1) or (E_crouaniorum_2c_M_contig3_8830_1) or (E_crouaniorum_2c_M_contig50_14486_1) or (E_crouaniorum_2c_M_contig63_15934_1) or (E_crouaniorum_2c_M_contig35_10690_1) or (E_crouaniorum_2c_M_contig11_1706_1) or (E_crouaniorum_2c_M_contig23_6787_1) or (E_crouaniorum_2c_M_contig19_4610_1) or (E_crouaniorum_2c_M_contig48_13640_1) or (E_crouaniorum_2c_M_contig23_7103_1) or (E_crouaniorum_2c_M_contig18_4330_1) or (E_crouaniorum_2c_M_contig60_15808_1) or (E_crouaniorum_2c_M_contig20_5873_1) or (E_crouaniorum_2c_M_contig47_13389_1) or (E_crouaniorum_2c_M_contig45_13102_1) or (E_crouaniorum_2c_M_contig9_17288_1) or (E_crouaniorum_2c_M_contig20_5991_1) or (E_crouaniorum_2c_M_contig10_1334_1) or (E_crouaniorum_2c_M_contig21_6113_1) or (E_crouaniorum_2c_M_contig50_14461_1) or (E_crouaniorum_2c_M_contig2_5084_1) or (E_crouaniorum_2c_M_contig22_6696_1) or (E_crouaniorum_2c_M_contig10_1024_1) or (E_crouaniorum_2c_M_contig18_4190_1) or (E_crouaniorum_2c_M_contig19_4658_1) or (E_crouaniorum_2c_M_contig30_9506_1) or (E_crouaniorum_2c_M_contig6_15520_1) or (E_crouaniorum_2c_M_contig2_5192_1) or (E_crouaniorum_2c_M_contig1_603_1) or (E_crouaniorum_2c_M_contig34_10324_1) or (E_crouaniorum_2c_M_contig16_3400_1) or (E_crouaniorum_2c_M_contig22_6730_1) or (E_crouaniorum_2c_M_contig9_17551_1) or (E_crouaniorum_2c_M_contig29_8629_1) or (E_crouaniorum_2c_M_contig28_8329_1) or (E_crouaniorum_2c_M_contig7_16288_1) or (E_crouaniorum_2c_M_contig44_12930_1) or (E_crouaniorum_2c_M_contig4_12185_1) or (E_crouaniorum_2c_M_contig14_2850_1) or (E_crouaniorum_2c_M_contig32_10009_1) or (E_crouaniorum_2c_M_contig12_2120_1) or (E_crouaniorum_2c_M_contig39_11468_1) or (E_crouaniorum_2c_M_contig28_8328_1) or (E_crouaniorum_2c_M_contig14_2613_1) or (E_crouaniorum_2c_M_contig3_8975_1) or (E_crouaniorum_2c_M_contig50_14375_1) or (E_crouaniorum_2c_M_contig27_8139_1) or (E_crouaniorum_2c_M_contig27_8138_1) or (E_crouaniorum_2c_M_contig19_4856_1) or (E_crouaniorum_2c_M_contig28_8322_1) or (E_crouaniorum_2c_M_contig6_15228_1) or (E_crouaniorum_2c_M_contig28_8230_1) or (E_crouaniorum_2c_M_contig4_11821_1) or (E_crouaniorum_2c_M_contig5_14289_1) or (E_crouaniorum_2c_M_contig27_8036_1) or (E_crouaniorum_2c_M_contig31_9797_1) or (E_crouaniorum_2c_M_contig38_11351_1) or (E_crouaniorum_2c_M_contig28_8303_1) or (E_crouaniorum_2c_M_contig39_11505_1) or (E_crouaniorum_2c_M_contig19_4565_1) or (E_crouaniorum_2c_M_contig5_13945_1) or (E_crouaniorum_2c_M_contig45_13115_1) or (E_crouaniorum_2c_M_contig15_3256_1) or (E_crouaniorum_2c_M_contig18_4425_1) or (E_crouaniorum_2c_M_contig12_2065_1) or (E_crouaniorum_2c_M_contig9_17505_1) or (E_crouaniorum_2c_M_contig8_16847_1) or (E_crouaniorum_2c_M_contig81_17117_1) or (E_crouaniorum_2c_M_contig23_6968_1) or (E_crouaniorum_2c_M_contig3_9166_1) or (E_crouaniorum_2c_M_contig11_1705_1) or (E_crouaniorum_2c_M_contig7_16369_1) or (E_crouaniorum_2c_M_contig33_10048_1) or (E_crouaniorum_2c_M_contig19_4603_1) or (E_crouaniorum_2c_M_contig32_9897_1) or (E_crouaniorum_2c_M_contig37_11227_1) or (E_crouaniorum_2c_M_contig248_7434_1) or (E_crouaniorum_2c_M_contig185_4511_1) or (E_crouaniorum_2c_M_contig6_15483_1) or (E_crouaniorum_2c_M_contig14_2700_1) or (E_crouaniorum_2c_M_contig20_5874_1) or (E_crouaniorum_2c_M_contig47_13423_1) or (E_crouaniorum_2c_M_contig51_14638_1) or (E_crouaniorum_2c_M_contig8_16904_1) or (E_crouaniorum_2c_M_contig51_14509_1) or (E_crouaniorum_2c_M_contig14_2719_1) or (E_crouaniorum_2c_M_contig45_13112_1) or (E_crouaniorum_2c_M_contig4_12163_1) or (E_crouaniorum_2c_M_contig6_15343_1) or (E_crouaniorum_2c_M_contig4_12054_1) or (E_crouaniorum_2c_M_contig1_520_1) or (E_crouaniorum_2c_M_contig42_12551_1) or (E_crouaniorum_2c_M_contig9_17430_1) or (E_crouaniorum_2c_M_contig25_7629_1) or (E_crouaniorum_2c_M_contig50_14407_1) or (E_crouaniorum_2c_M_contig54_14766_1) or (E_crouaniorum_2c_M_contig42_12735_1) or (E_crouaniorum_2c_M_contig1_681_1) or (E_crouaniorum_2c_M_contig54_14767_1) or (E_crouaniorum_2c_M_contig2_5601_1) or (E_crouaniorum_2c_M_contig14_2718_1) or (E_crouaniorum_2c_M_contig8_16855_1) or (E_crouaniorum_2c_M_contig1_649_1) or (E_crouaniorum_2c_M_contig47_13377_1) or (E_crouaniorum_2c_M_contig14_2816_1) or (E_crouaniorum_2c_M_contig6_15546_1) or (E_crouaniorum_2c_M_contig7_16175_1) or (E_crouaniorum_2c_M_contig19_4882_1) or (E_crouaniorum_2c_M_contig32_9888_1) or (E_crouaniorum_2c_M_contig22_6506_1) or (E_crouaniorum_2c_M_contig23_7021_1) or (E_crouaniorum_2c_M_contig17_3732_1) or (E_crouaniorum_2c_M_contig5_14235_1) or (E_crouaniorum_2c_M_contig32_9889_1) or (E_crouaniorum_2c_M_contig1_478_1) or (E_crouaniorum_2c_M_contig14_2612_1) or (E_crouaniorum_2c_M_contig27_8029_1) or (E_crouaniorum_2c_M_contig21_6162_1) or (E_crouaniorum_2c_M_contig5_13952_1) or (E_crouaniorum_2c_M_contig11_1634_1) or (E_crouaniorum_2c_M_contig25_7637_1) or (E_crouaniorum_2c_M_contig201_6043_1) or (E_crouaniorum_2c_M_contig18_4329_1) or (E_crouaniorum_2c_M_contig2_5627_1) or (E_crouaniorum_2c_M_contig22_6463_1) or (E_crouaniorum_2c_M_contig9_17438_1) or (E_crouaniorum_2c_M_contig44_12912_1) or (E_crouaniorum_2c_M_contig40_12343_1) or (E_crouaniorum_2c_M_contig24_7147_1) or (E_crouaniorum_2c_M_contig50_14417_1) or (E_crouaniorum_2c_M_contig31_9787_1) or (E_crouaniorum_2c_M_contig10_1335_1) or (E_crouaniorum_2c_M_contig11_1473_1) or (E_crouaniorum_2c_M_contig7_16550_1) or (E_crouaniorum_2c_M_contig48_13540_1) or (E_crouaniorum_2c_M_contig21_6381_1) or (E_crouaniorum_2c_M_contig21_6122_1) or (E_crouaniorum_2c_M_contig55_14909_1) or (E_crouaniorum_2c_M_contig2_5718_1) or (E_crouaniorum_2c_M_contig24_7416_1) or (E_crouaniorum_2c_M_contig6_15256_1) or (E_crouaniorum_2c_M_contig46_13231_1) or (E_crouaniorum_2c_M_contig4_11939_1) or (E_crouaniorum_2c_M_contig94_17733_1) or (E_crouaniorum_2c_M_contig4_12125_1) or (E_crouaniorum_2c_M_contig19_4552_1) or (E_crouaniorum_2c_M_contig1_303_1) or (E_crouaniorum_2c_M_contig5_13988_1) or (E_crouaniorum_2c_M_contig34_10329_1) or (E_crouaniorum_2c_M_contig14_3025_1) or (E_crouaniorum_2c_M_contig21_6341_1) or (E_crouaniorum_2c_M_contig58_15047_1) or (E_crouaniorum_2c_M_contig6_15481_1) or (E_crouaniorum_2c_M_contig24_7201_1) or (E_crouaniorum_2c_M_contig60_15744_1) or (E_crouaniorum_2c_M_contig14_2717_1) or (E_crouaniorum_2c_M_contig13_2509_1) or (E_crouaniorum_2c_M_contig33_10065_1) or (E_crouaniorum_2c_M_contig2_5275_1) or (E_crouaniorum_2c_M_contig20_5795_1) or (E_crouaniorum_2c_M_contig12_2022_1) or (E_crouaniorum_2c_M_contig3_8858_1) or (E_crouaniorum_2c_M_contig9_17224_1) or (E_crouaniorum_2c_M_contig53_14748_1) or (E_crouaniorum_2c_M_contig19_4909_1) or (E_crouaniorum_2c_M_contig19_4553_1) or (E_crouaniorum_2c_M_contig11_1562_1) or (E_crouaniorum_2c_M_contig2_5476_1) or (E_crouaniorum_2c_M_contig1_843_1) or (E_crouaniorum_2c_M_contig9_17532_1) or (E_crouaniorum_2c_M_contig26_7957_1) or (E_crouaniorum_2c_M_contig18_4500_1) or (E_crouaniorum_2c_M_contig33_10121_1) or (E_crouaniorum_2c_M_contig45_13116_1) or (E_crouaniorum_2c_M_contig34_10350_1) or (E_crouaniorum_2c_M_contig17_3739_1) or (E_crouaniorum_2c_M_contig2_4946_1) or (E_crouaniorum_2c_M_contig31_9583_1) or (E_crouaniorum_2c_M_contig27_8038_1) or (E_crouaniorum_2c_M_contig3_9242_1) or (E_crouaniorum_2c_M_contig6_15207_1) or (E_crouaniorum_2c_M_contig23_6944_1) or (E_crouaniorum_2c_M_contig12_2150_1) or (E_crouaniorum_2c_M_contig9_17272_1) or (E_crouaniorum_2c_M_contig46_13172_1) or (E_crouaniorum_2c_M_contig47_13442_1) or (E_crouaniorum_2c_M_contig4_11996_1) or (E_crouaniorum_2c_M_contig6_15231_1) or (E_crouaniorum_2c_M_contig20_5780_1) or (E_crouaniorum_2c_M_contig11_1540_1) or (E_crouaniorum_2c_M_contig39_11445_1) or (E_crouaniorum_2c_M_contig13_2517_1) or (E_crouaniorum_2c_M_contig54_14820_1) or (E_crouaniorum_2c_M_contig5_13986_1) or (E_crouaniorum_2c_M_contig39_11476_1) or (E_crouaniorum_2c_M_contig9_17610_1) or (E_crouaniorum_2c_M_contig6_15300_1) or (E_crouaniorum_2c_M_contig23_6945_1) or (E_crouaniorum_2c_M_contig30_9479_1) or (E_crouaniorum_2c_M_contig17_3932_1) or (E_crouaniorum_2c_M_contig20_5883_1) or (E_crouaniorum_2c_M_contig1_84_1) or (E_crouaniorum_2c_M_contig20_5872_1) or (E_crouaniorum_2c_M_contig10_1314_1) or (E_crouaniorum_2c_M_contig22_6582_1) or (E_crouaniorum_2c_M_contig4_12021_1) or (E_crouaniorum_2c_M_contig27_8008_1) or (E_crouaniorum_2c_M_contig2_5611_1) or (E_crouaniorum_2c_M_contig23_6947_1) or (E_crouaniorum_2c_M_contig23_6965_1) or (E_crouaniorum_2c_M_contig8_16870_1) or (E_crouaniorum_2c_M_contig11_1529_1) or (E_crouaniorum_2c_M_contig9_17605_1) or (E_crouaniorum_2c_M_contig60_15753_1) or (E_crouaniorum_2c_M_contig78_16722_1) or (E_crouaniorum_2c_M_contig44_12865_1) or (E_crouaniorum_2c_M_contig2_5203_1) or (E_crouaniorum_2c_M_contig34_10286_1) or (E_crouaniorum_2c_M_contig20_5817_1) or (E_crouaniorum_2c_M_contig10_1333_1) or (E_crouaniorum_2c_M_contig45_13081_1) or (E_crouaniorum_2c_M_contig21_6307_1)

461. alpha-keto acid-omega-amidase
   a monoamide of a dicarboxylate + H2O -> a dicarboxylate + ammonium  (cytosol)
   Genes: (E_crouaniorum_2c_M_contig51_14609_1) or (E_crouaniorum_2c_M_contig34_10370_1) or (E_crouaniorum_2c_M_contig37_11088_1) or (E_crouaniorum_2c_M_contig5_14349_1)

462. Peptidylproline cis-trans-isomerase
   a [protein]-L-proline (ω = 180) <-> a [protein]-L-proline (ω = 0)  (cytosol)
   Genes: (E_crouaniorum_2c_M_contig32_9906_1) or (E_crouaniorum_2c_M_contig27_8168_1) or (E_crouaniorum_2c_M_contig11_1545_1) or (E_crouaniorum_2c_M_contig5_13703_1) or (E_crouaniorum_2c_M_contig50_14445_1) or (E_crouaniorum_2c_M_contig33_10110_1) or (E_crouaniorum_2c_M_contig50_14452_1) or (E_crouaniorum_2c_M_contig7_16181_1) or (E_crouaniorum_2c_M_contig42_12627_1) or (E_crouaniorum_2c_M_contig20_5928_1) or (E_crouaniorum_2c_M_contig10_1239_1) or (E_crouaniorum_2c_M_contig37_11132_1) or (E_crouaniorum_2c_M_contig11_1622_1) or (E_crouaniorum_2c_M_contig20_5980_1) or (E_crouaniorum_2c_M_contig25_7564_1) or (E_crouaniorum_2c_M_contig3_9203_1) or (E_crouaniorum_2c_M_contig15_3212_1) or (E_crouaniorum_2c_M_contig13_2372_1) or (E_crouaniorum_2c_M_contig48_13522_1) or (E_crouaniorum_2c_M_contig3_9267_1) or (E_crouaniorum_2c_M_contig30_9455_1 and E_crouaniorum_2c_M_contig11_1423_1) or (E_crouaniorum_2c_M_contig35_10592_1) or (E_crouaniorum_2c_M_contig51_14524_1) or (E_crouaniorum_2c_M_contig23_6953_1) or (E_crouaniorum_2c_M_contig40_12328_1) or (E_crouaniorum_2c_M_contig27_7971_1) or (E_crouaniorum_2c_M_contig18_4025_1) or (E_crouaniorum_2c_M_contig7_16363_1) or (E_crouaniorum_2c_M_contig7_16380_1) or (E_crouaniorum_2c_M_contig1_505_1) or (E_crouaniorum_2c_M_contig19_4830_1) or (E_crouaniorum_2c_M_contig16_3467_1) or (E_crouaniorum_2c_M_contig10_1223_1) or (E_crouaniorum_2c_M_contig29_8517_1) or (E_crouaniorum_2c_M_contig29_8505_1) or (E_crouaniorum_2c_M_contig9_17262_1) or (E_crouaniorum_2c_M_contig22_6664_1) or (E_crouaniorum_2c_M_contig34_10342_1) or (E_crouaniorum_2c_M_contig18_3989_1) or (E_crouaniorum_2c_M_contig3_8957_1) or (E_crouaniorum_2c_M_contig23_6813_1) or (E_crouaniorum_2c_M_contig18_4311_1) or (E_crouaniorum_2c_M_contig1_168_1) or (E_crouaniorum_2c_M_contig47_13415_1) or (E_crouaniorum_2c_M_contig33_10025_1) or (E_crouaniorum_2c_M_contig16_3602_1) or (E_crouaniorum_2c_M_contig2_5325_1) or (E_crouaniorum_2c_M_contig20_5937_1) or (E_crouaniorum_2c_M_contig5_14306_1) or (E_crouaniorum_2c_M_contig11_1423_1) or (E_crouaniorum_2c_M_contig3_9085_1) or (E_crouaniorum_2c_M_contig30_9455_1) or (E_crouaniorum_2c_M_contig26_7921_1) or (E_crouaniorum_2c_M_contig1_22_1) or (E_crouaniorum_2c_M_contig11_1622_1 and E_crouaniorum_2c_M_contig7_16380_1 and E_crouaniorum_2c_M_contig48_13522_1) or (E_crouaniorum_2c_M_contig14_2668_1) or (E_crouaniorum_2c_M_contig44_12895_1) or (E_crouaniorum_2c_M_contig4_11704_1) or (E_crouaniorum_2c_M_contig53_14697_1 and E_crouaniorum_2c_M_contig53_14698_1) or (E_crouaniorum_2c_M_contig3_9234_1) or (E_crouaniorum_2c_M_contig1_168_1 and E_crouaniorum_2c_M_contig10_1239_1 and E_crouaniorum_2c_M_contig14_2668_1) or (E_crouaniorum_2c_M_contig19_4840_1) or (E_crouaniorum_2c_M_contig3_9272_1) or (E_crouaniorum_2c_M_contig2_5694_1) or (E_crouaniorum_2c_M_contig12_2122_1) or (E_crouaniorum_2c_M_contig50_14446_1) or (E_crouaniorum_2c_M_contig19_4829_1) or (E_crouaniorum_2c_M_contig27_8129_1) or (E_crouaniorum_2c_M_contig10_979_1) or (E_crouaniorum_2c_M_contig9_17549_1) or (E_crouaniorum_2c_M_contig5_14039_1) or (E_crouaniorum_2c_M_contig4_12103_1) or (E_crouaniorum_2c_M_contig45_13053_1) or (E_crouaniorum_2c_M_contig16_3591_1) or (E_crouaniorum_2c_M_contig3_8769_1) or (E_crouaniorum_2c_M_contig12_2196_1) or (E_crouaniorum_2c_M_contig1_230_1)

463. peptidyl-tRNA:aminoacyl-tRNA N-peptidyltransferase
   a peptidyl-[tRNA] + a charged tRNA -> a peptidyl-aminoacyl-[tRNA] + an uncharged tRNA  (cytosol)
   Genes: predicted_S_latissima_F_contig4163_11396_1_vs_E-crouaniorum-2c_M_contig255;predicted_S_latissima_F_contig2461_7735_1_vs_E-crouaniorum-2c_M_contig255;predicted_P_fluviatile_contig89_14963_1_vs_E-crouaniorum-2c_M_contig255

464. Phenylpyruvate keto-enol-isomerase
   3-phenyl-2-oxopropanoate <-> enol-phenylpyruvate  (cytosol)

465. Polyamine oxidase
   N1-acetylspermine + dioxygen + H2O -> hydrogen peroxide + N1-acetylspermidine + 3-aminopropanal  (cytosol)
   Genes: (E_crouaniorum_2c_M_contig10_1254_1) or (E_crouaniorum_2c_M_contig5_13732_1)

466. 2'(3')-polynucleotidase
   a 3'-phosphopolynucleotide + H2O -> a polynucleotide without a 3'-phosphate + phosphate  (cytosol)
   Genes: (E_crouaniorum_2c_M_contig38_11394_1) or (E_crouaniorum_2c_M_contig2_4999_1) or (E_crouaniorum_2c_M_contig29_8668_1) or (E_crouaniorum_2c_M_contig3_9262_1) or (E_crouaniorum_2c_M_contig8_16960_1 and E_crouaniorum_2c_M_contig2_4999_1)

467. 5'-hydroxyl RNA kinase
   a 5'-dephospho-[DNA] + ATP <-> a 5'-phospho-[DNA] + ADP + H+  (cytosol)
   Genes: (E_crouaniorum_2c_M_contig21_6157_1) or (E_crouaniorum_2c_M_contig29_8668_1) or (E_crouaniorum_2c_M_contig28_8244_1) or (E_crouaniorum_2c_M_contig14_2641_1) or (E_crouaniorum_2c_M_contig2_4973_1) or (E_crouaniorum_2c_M_contig25_7572_1) or (E_crouaniorum_2c_M_contig38_11394_1) or (E_crouaniorum_2c_M_contig14_2651_1 and E_crouaniorum_2c_M_contig14_2641_1) or (E_crouaniorum_2c_M_contig3_9262_1)

468. Prephenate:NADP+ oxidoreductase(decarboxylating)
   prephenate + NADP+ -> 3-(4-hydroxyphenyl)pyruvate + CO2 + NADPH  (cytosol)
   Genes: E_crouaniorum_2c_M_contig2_5326_1

469. L-O-Phosphoserine phosphohydrolase
   L(or D)-O-phosphoserine + H2O + H+ -> D-or-L-serine + phosphate  (cytosol)
   Genes: (E_crouaniorum_2c_M_contig47_13341_1) or (E_crouaniorum_2c_M_contig28_8301_1)

470. purine nucleosidase
   H2O + a purine ribonucleoside -> D-ribofuranose + a purine base  (cytosol)
   Genes: (E_crouaniorum_2c_M_contig1_416_1) or (E_crouaniorum_2c_M_contig16_3366_1) or (E_crouaniorum_2c_M_contig9_17231_1)

471. RXN-14882
   aldehydo-D-ribose <-> D-ribofuranose  (cytosol)

472. PYRAZIN-RXN
   pyrazinamide + H2O -> ammonium + pyrazine-2-carboxylate  (cytosol)
   Genes: (E_crouaniorum_2c_M_contig35_10541_1) or (E_crouaniorum_2c_M_contig9_17478_1) or (E_crouaniorum_2c_M_contig1_748_1)

473. NADPH2:quinone reductase
   H+ + NADPH + 2 a quinone -> NADP+ + 2 a semiquinone  (cytosol)
   Genes: (E_crouaniorum_2c_M_contig7_16385_1) or (E_crouaniorum_2c_M_contig16_3559_1) or (E_crouaniorum_2c_M_contig10_1312_1)

474. R4-RXN
   NADH + H+ + an organic hydroperoxide -> an alcohol + NAD+ + H2O  (cytosol)
   Genes: (E_crouaniorum_2c_M_contig27_8202_1) or (E_crouaniorum_2c_M_contig39_11451_1) or (E_crouaniorum_2c_M_contig17_3682_1) or (E_crouaniorum_2c_M_contig50_14411_1) or (E_crouaniorum_2c_M_contig5_14130_1) or (E_crouaniorum_2c_M_contig3_9177_1) or (E_crouaniorum_2c_M_contig19_4839_1) or (E_crouaniorum_2c_M_contig3_9066_1) or (E_crouaniorum_2c_M_contig1_818_1 and E_crouaniorum_2c_M_contig19_4765_1) or (E_crouaniorum_2c_M_contig195_4932_1) or (E_crouaniorum_2c_M_contig3_9066_1 and E_crouaniorum_2c_M_contig3_9177_1 and E_crouaniorum_2c_M_contig50_14411_1) or (E_crouaniorum_2c_M_contig3_9066_1 and E_crouaniorum_2c_M_contig3_9177_1) or (E_crouaniorum_2c_M_contig19_4765_1) or (E_crouaniorum_2c_M_contig1_432_1) or (E_crouaniorum_2c_M_contig1_818_1) or (E_crouaniorum_2c_M_contig23_7026_1) or (E_crouaniorum_2c_M_contig50_14392_1) or (E_crouaniorum_2c_M_contig18_3998_1)

475. Renilla-luciferin:oxygen 2-oxidoreductase (decarboxylating)
   a coelenterazine + dioxygen -> an excited coelenteramide monoanion + CO2 + H+  (cytosol)
   Genes: E_crouaniorum_2c_M_contig22_6532_1

476. RNA ligase
   an [RNA]-3'-hydroxyl + a 5'-phospho-ribonucleoside-[RNA] + ATP -> a ribonucleic acid + AMP + diphosphate  (cytosol)
   Genes: E_crouaniorum_2c_M_contig42_12650_1

477. Escherichia coli ribonuclease I'
   a ribonucleic acid + H2O -> an [RNA]-3'-ribonucleoside-3'-phosphate + a 5'-hydroxy-ribonucleotide-3'-[RNA] + H+  (cytosol)
   Genes: (E_crouaniorum_2c_M_contig5_14180_1) or (E_crouaniorum_2c_M_contig38_11367_1)

478. RNA cyclase
   an [RNA]-3'-ribonucleoside-3'-phosphate + ATP -> an [RNA]-3'-ribonucleoside-2',3'-cyclophosphate + diphosphate + AMP  (cytosol)
   Genes: (E_crouaniorum_2c_M_contig16_3587_1) or (E_crouaniorum_2c_M_contig5_14349_1) or (E_crouaniorum_2c_M_contig26_7844_1) or (E_crouaniorum_2c_M_contig6_15440_1) or (E_crouaniorum_2c_M_contig3_8814_1) or (E_crouaniorum_2c_M_contig29_8647_1)

479. RXN-17911
   an [RNA]-3'-ribonucleoside-2',3'-cyclophosphate + H2O -> an [RNA]-3'-ribonucleoside-3'-phosphate + H+  (cytosol)

480. DNA-DIRECTED-RNA-POLYMERASE-RXN
   a nucleoside triphosphate + a ribonucleic acid -> diphosphate + a ribonucleic acid  (cytosol)
   Genes: (E_crouaniorum_2c_M_contig34_10334_1) or (E_crouaniorum_2c_M_contig36_10997_1) or (E_crouaniorum_2c_M_contig14_2958_1) or (E_crouaniorum_2c_M_contig1_424_1) or (E_crouaniorum_2c_M_contig59_15171_1) or (E_crouaniorum_2c_M_contig4_11791_1) or (E_crouaniorum_2c_M_contig27_8058_1) or (E_crouaniorum_2c_M_contig21_6112_1) or (E_crouaniorum_2c_M_contig34_10500_1) or (E_crouaniorum_2c_M_contig9_17483_1) or (E_crouaniorum_2c_M_contig25_7558_1) or (E_crouaniorum_2c_M_contig4_12040_1) or (E_crouaniorum_2c_M_contig18_4335_1) or (E_crouaniorum_2c_M_contig13_2305_1) or (E_crouaniorum_2c_M_contig15_3076_1 and E_crouaniorum_2c_M_contig63_15927_1) or (E_crouaniorum_2c_M_contig6_15265_1) or (E_crouaniorum_2c_M_contig18_4160_1) or (E_crouaniorum_2c_M_contig34_10319_1) or (E_crouaniorum_2c_M_contig38_11269_1) or (E_crouaniorum_2c_M_contig5_14145_1) or (E_crouaniorum_2c_M_contig50_14362_1) or (E_crouaniorum_2c_M_contig4_11764_1) or (E_crouaniorum_2c_M_contig3_9210_1) or (E_crouaniorum_2c_M_contig5_14321_1) or (E_crouaniorum_2c_M_contig1_647_1) or (E_crouaniorum_2c_M_contig24_7305_1) or (E_crouaniorum_2c_M_contig1_574_1) or (E_crouaniorum_2c_M_contig17_3766_1) or (E_crouaniorum_2c_M_contig41_12481_1) or (E_crouaniorum_2c_M_contig28_8343_1 and E_crouaniorum_2c_M_contig28_8345_1) or (E_crouaniorum_2c_M_contig19_4803_1) or (E_crouaniorum_2c_M_contig1_859_1) or (E_crouaniorum_2c_M_contig4_11733_1) or (E_crouaniorum_2c_M_contig18_4288_1) or (E_crouaniorum_2c_M_contig9_17446_1) or (E_crouaniorum_2c_M_contig11_1721_1) or (E_crouaniorum_2c_M_contig1_156_1) or (E_crouaniorum_2c_M_contig25_7694_1) or (E_crouaniorum_2c_M_contig15_3076_1 and E_crouaniorum_2c_M_contig63_15928_1 and E_crouaniorum_2c_M_contig63_15927_1) or (E_crouaniorum_2c_M_contig230_7135_1) or (E_crouaniorum_2c_M_contig198_4935_1) or (E_crouaniorum_2c_M_contig198_4936_1) or (E_crouaniorum_2c_M_contig19_4607_1 and E_crouaniorum_2c_M_contig1_597_1) or (E_crouaniorum_2c_M_contig23_7003_1)

481. ATP:polynucleotide adenylyltransferase
   ATP + a ribonucleic acid -> diphosphate + a ribonucleic acid  (cytosol)
   Genes: (E_crouaniorum_2c_M_contig1_155_1) or (E_crouaniorum_2c_M_contig7_16547_1 and E_crouaniorum_2c_M_contig36_10905_1) or (E_crouaniorum_2c_M_contig18_4317_1) or (E_crouaniorum_2c_M_contig6_15605_1) or (E_crouaniorum_2c_M_contig25_7498_1) or (E_crouaniorum_2c_M_contig12_1953_1 and E_crouaniorum_2c_M_contig17_3690_1) or (E_crouaniorum_2c_M_contig13_2256_1 and E_crouaniorum_2c_M_contig4_12214_1) or (E_crouaniorum_2c_M_contig24_7360_1) or (E_crouaniorum_2c_M_contig9_17291_1) or (E_crouaniorum_2c_M_contig13_2498_1) or (E_crouaniorum_2c_M_contig7_16547_1) or (E_crouaniorum_2c_M_contig40_12284_1) or (E_crouaniorum_2c_M_contig4_12214_1) or (E_crouaniorum_2c_M_contig3_9028_1) or (E_crouaniorum_2c_M_contig13_2358_1) or (E_crouaniorum_2c_M_contig13_2407_1) or (E_crouaniorum_2c_M_contig13_2359_1) or (E_crouaniorum_2c_M_contig36_10905_1) or (E_crouaniorum_2c_M_contig13_2256_1) or (E_crouaniorum_2c_M_contig11_1451_1) or (E_crouaniorum_2c_M_contig5_14238_1) or (E_crouaniorum_2c_M_contig5_14054_1) or (E_crouaniorum_2c_M_contig23_6956_1 and E_crouaniorum_2c_M_contig35_10584_1) or (E_crouaniorum_2c_M_contig12_1968_1) or (E_crouaniorum_2c_M_contig13_2597_1 and E_crouaniorum_2c_M_contig101_1370_1 and E_crouaniorum_2c_M_contig33_10012_1)

482. RNA-directed 5'-3' RNA polymerase
   a ribonucleic acid + a nucleoside triphosphate <-> a ribonucleic acid + diphosphate  (cytosol)
   Genes: (E_crouaniorum_2c_M_contig2_5091_1) or (E_crouaniorum_2c_M_contig9_17569_1) or (E_crouaniorum_2c_M_contig5_14081_1) or (E_crouaniorum_2c_M_contig5_14082_1) or (E_crouaniorum_2c_M_contig9_17568_1) or (E_crouaniorum_2c_M_contig5_14081_1 and E_crouaniorum_2c_M_contig5_14080_1) or (E_crouaniorum_2c_M_contig9_17569_1 and E_crouaniorum_2c_M_contig9_17568_1) or (E_crouaniorum_2c_M_contig5_14083_1) or (E_crouaniorum_2c_M_contig5_14082_1 and E_crouaniorum_2c_M_contig5_14083_1) or (E_crouaniorum_2c_M_contig5_14080_1) or (E_crouaniorum_2c_M_contig6_15240_1)

483. UTP:RNA uridylyltransferase
   a ribonucleic acid + UTP <-> a ribonucleic acid + diphosphate  (cytosol)
   Genes: (E_crouaniorum_2c_M_contig9_17461_1) or (E_crouaniorum_2c_M_contig12_2138_1) or (E_crouaniorum_2c_M_contig44_12987_1) or (E_crouaniorum_2c_M_contig9_17705_1) or (E_crouaniorum_2c_M_contig5_13766_1) or (E_crouaniorum_2c_M_contig18_4002_1)

484. ATP:[DNA-directed RNA polymerase] phosphotransferase
   ATP + [a DNA-directed RNA-polymerase] -> ADP + phospho-[DNA-directed RNA-polymerase]  (cytosol)
   Genes: (E_crouaniorum_2c_M_contig27_8008_1) or (E_crouaniorum_2c_M_contig4_12098_1) or (E_crouaniorum_2c_M_contig26_7805_1 and E_crouaniorum_2c_M_contig11_1678_1) or (E_crouaniorum_2c_M_contig11_1678_1) or (E_crouaniorum_2c_M_contig3_9131_1) or (E_crouaniorum_2c_M_contig4_11872_1 and E_crouaniorum_2c_M_contig4_11888_1) or (E_crouaniorum_2c_M_contig55_14889_1) or (E_crouaniorum_2c_M_contig17_3823_1) or (E_crouaniorum_2c_M_contig26_7805_1) or (E_crouaniorum_2c_M_contig1_640_1) or (E_crouaniorum_2c_M_contig35_10803_1)

485. RXN-10453
   3'-phosphoadenylyl-sulfate + an 11-hydroxyjasmonate -> adenosine 3',5'-bisphosphate + an 11-hydroxyjasmonate sulfate + H+  (cytosol)
   Genes: E_crouaniorum_2c_M_contig23_6775_1

486. RXN-10464
   norspermine + dioxygen + H2O -> norspermidine + 3-aminopropanal + hydrogen peroxide  (cytosol)
   Genes: (E_crouaniorum_2c_M_contig10_1254_1) or (E_crouaniorum_2c_M_contig5_13732_1)

487. RXN-10465
   N1-acetylspermine + dioxygen + H2O -> N-(3-acetamidopropyl)-4-aminobutanal + propane-1,3-diamine + hydrogen peroxide  (cytosol)
   Genes: E_crouaniorum_2c_M_contig10_1254_1

488. rxn01487
   geranylgeranyl diphosphate + 3 NADPH + 3 H+ -> phytyl diphosphate + 3 NADP+  (cytosol)
   Genes: E_crouaniorum_2c_M_contig17_3710_1

489. RXN-10767
   (-)-methyl jasmonate + H2O -> (-)-jasmonate + methanol + H+  (cytosol)
   Genes: (E_crouaniorum_2c_M_contig3_9030_1) or (E_crouaniorum_2c_M_contig1_692_1)

490. Hydorogen-peroxide:hydrogen-peroxide oxidoreductase
   methanol + hydrogen peroxide -> formaldehyde + 2 H2O  (cytosol)
   Genes: (E_crouaniorum_2c_M_contig14_2742_1) or (E_crouaniorum_2c_M_contig33_10044_1 and E_crouaniorum_2c_M_contig33_10233_1 and E_crouaniorum_2c_M_contig46_13266_1 and E_crouaniorum_2c_M_contig5_14073_1 and E_crouaniorum_2c_M_contig46_13267_1 and E_crouaniorum_2c_M_contig36_10917_1) or (E_crouaniorum_2c_M_contig46_13266_1) or (E_crouaniorum_2c_M_contig33_10234_1) or (E_crouaniorum_2c_M_contig38_11273_1) or (E_crouaniorum_2c_M_contig46_13267_1)

491. anthraniloyl-CoA:methanol O-anthraniloyltransferase
   anthraniloyl-CoA + methanol <-> CoA + O-methyl anthranilate  (cytosol)
   Genes: E_crouaniorum_2c_M_contig53_14750_1

492. DNA (6-4) photolyase
   a (6-4) photoproduct (in DNA) + hν -> two adjacent pyrimidine nucleosides in DNA  (cytosol)
   Genes: E_crouaniorum_2c_M_contig6_15298_1

493. RXN-10857
   7,8-dihydromonapterin -> glycolaldehyde + 6-(hydroxymethyl)-7,8-dihydropterin  (cytosol)
   Genes: E_crouaniorum_2c_M_contig1_28_1

494. Sinapate:CoA ligase (AMP-forming)
   sinapate + CoA + ATP -> sinapoyl-CoA + AMP + diphosphate  (cytosol)
   Genes: E_crouaniorum_2c_M_contig16_3601_1

495. RXN-13728
   sinapoyl-CoA + 16-hydroxypalmitate <-> CoA + 16-sinapoyloxypalmitate  (cytosol)
   Genes: E_crouaniorum_2c_M_contig25_7525_1

496. D-myo-Inositol 1,3,4-trisphosphate 1-phosphohydrolase
   D-myo-inositol (1,3,4)-trisphosphate + H2O -> phosphate + D-myo-inositol (3,4)-bisphosphate  (cytosol)
   Genes: (E_crouaniorum_2c_M_contig9_17609_1) or (E_crouaniorum_2c_M_contig4_11649_1) or (E_crouaniorum_2c_M_contig20_5896_1) or (E_crouaniorum_2c_M_contig27_8023_1 and E_crouaniorum_2c_M_contig20_5896_1)

497. D-myo-Inositol-3,4-bisphosphate 4-phosphohydrolase
   D-myo-inositol (3,4)-bisphosphate + H2O -> 1D-myo-inositol 3-monophosphate + phosphate  (cytosol)
   Genes: E_crouaniorum_2c_M_contig13_2522_1

498. RXN-10948
   D-myo-inositol (4,5)-bisphosphate + ATP -> H+ + D-myo-inositol (1,4,5)-trisphosphate + ADP  (cytosol)
   Genes: E_crouaniorum_2c_M_contig6_15505_1

499. ATP:1D-myo-inositol-1,4,5-trisphosphate 3,6-phosphotransferase
   2 ATP + D-myo-inositol (1,4,5)-trisphosphate -> D-myo-inositol 1,3,4,5,6-pentakisphosphate + 2 ADP + 2 H+  (cytosol)
   Genes: E_crouaniorum_2c_M_contig6_15505_1

500. RXN-10963
   a diphospho-1D-myo-inositol tetrakisphosphate + H2O <-> D-myo-inositol 1,3,4,5,6-pentakisphosphate + phosphate + H+  (cytosol)
   Genes: (E_crouaniorum_2c_M_contig22_6608_1) or (E_crouaniorum_2c_M_contig40_12251_1)

501. myo-Inositol 1-phosphate phosphahydrolase
   a myo-inositol monophosphate + H2O -> myo-inositol + phosphate  (cytosol)
   Genes: (E_crouaniorum_2c_M_contig1_188_1) or (E_crouaniorum_2c_M_contig10_991_1) or (E_crouaniorum_2c_M_contig67_16088_1) or (E_crouaniorum_2c_M_contig11_1491_1 and E_crouaniorum_2c_M_contig33_10100_1) or (E_crouaniorum_2c_M_contig4_11649_1)

502. RXN-20525
   a CDP-1-acyl-2-arachidonoyl-glycerol + myo-inositol -> a 1-acyl-2-arachidonoyl-phosphatidylinositol + CMP + H+  (cytosol)
   Genes: (E_crouaniorum_2c_M_contig29_8579_1) or (E_crouaniorum_2c_M_contig47_13364_1) or (E_crouaniorum_2c_M_contig47_13364_1 and E_crouaniorum_2c_M_contig29_8579_1)

503. RXN-20526
   a 1-acyl-2-arachidonoyl-phosphatidylinositol + ATP -> a 1-acyl-2-arachidonoyl-phosphatidylinositol 4-phosphate + ADP + H+  (cytosol)
   Genes: (E_crouaniorum_2c_M_contig4_11714_1) or (E_crouaniorum_2c_M_contig4_12215_1) or (E_crouaniorum_2c_M_contig14_2698_1) or (E_crouaniorum_2c_M_contig50_14364_1) or (E_crouaniorum_2c_M_contig5_14182_1) or (E_crouaniorum_2c_M_contig5_14149_1) or (E_crouaniorum_2c_M_contig42_12651_1) or (E_crouaniorum_2c_M_contig81_17109_1 and E_crouaniorum_2c_M_contig5_14182_1) or (E_crouaniorum_2c_M_contig81_17109_1) or (E_crouaniorum_2c_M_contig28_8233_1)

504. RXN-20527
   a 1-acyl-2-arachidonoyl-phosphatidylinositol 4-phosphate + ATP -> a 1-acyl-2-arachidonoyl-sn-glycero-3-phospho-D-myo-inositol 4,5-bisphosphate + ADP + H+  (cytosol)
   Genes: (E_crouaniorum_2c_M_contig39_11419_1) or (E_crouaniorum_2c_M_contig40_12331_1) or (E_crouaniorum_2c_M_contig48_13500_1) or (E_crouaniorum_2c_M_contig11_1758_1) or (E_crouaniorum_2c_M_contig27_8053_1) or (E_crouaniorum_2c_M_contig65_16012_1) or (E_crouaniorum_2c_M_contig32_9885_1) or (E_crouaniorum_2c_M_contig11_1711_1) or (E_crouaniorum_2c_M_contig27_8053_1 and E_crouaniorum_2c_M_contig65_16012_1 and E_crouaniorum_2c_M_contig40_12331_1 and E_crouaniorum_2c_M_contig11_1758_1) or (E_crouaniorum_2c_M_contig12_2095_1) or (E_crouaniorum_2c_M_contig12_2147_1) or (E_crouaniorum_2c_M_contig54_14824_1) or (E_crouaniorum_2c_M_contig21_6159_1) or (E_crouaniorum_2c_M_contig30_9519_1) or (E_crouaniorum_2c_M_contig11_1724_1) or (E_crouaniorum_2c_M_contig41_12377_1)